Riboflavin metabolism in unclassified Faecalibacterium (metagenomic species pangenome msp_0484)
Subsystem of Gut microbiome atlas model msp_0484, a genome-scale metabolic model of unclassified Faecalibacterium (metagenomic species pangenome msp_0484). It holds 10 reactions.
The model file names no subsystems; reactions are grouped by the subsystem or pathway that their identifiers have in BiGG, VMH, KEGG or MetaCyc, so a group may be only a fragment of its pathway.

1. GTP 7,8-8,9-dihydrolase (pyrophosphate-forming) (rxn00300), EC 3.5.4.25
   3 H2O + GTP → PPi + Formate + H+ + 2,5-Diamino-6-(5'-phosphoribosylamino)-4-pyrimidineone  (cytosol)

2. 2,5-Diamino-6-hydroxy-4-(5-phosphoribosylamino)-pyrimidine (rxn02475), EC 3.5.4.26
   H2O + H+ + 2,5-Diamino-6-(5'-phosphoribosylamino)-4-pyrimidineone → NH3 + 5-Amino-6--5-phosphoribosylaminouracil  (cytosol)

3. 5-amino-6-(5-phosphoribitylamino)uracil:NADP+ 1'-oxidoreductase (rxn02474), EC 1.1.1.193
   NADPH + H+ + 5-Amino-6--5-phosphoribosylaminouracil → NADP + 5-Amino-6--5-phosphoribitylaminouracil  (cytosol)

4. pyrimidine phosphatase (rxn05039), EC 3.1.3.-
   H2O + 5-Amino-6--5-phosphoribitylaminouracil → Phosphate + H+ + 4--1-D-Ribitylamino-5-aminouracil  (cytosol)

5. 6,7-Dimethyl-8-(1-D-ribityl)lumazine:6,7-dimethyl-8-(1-D-ribityl) (rxn03080), EC 2.5.1.9
   4--1-D-Ribitylamino-5-aminouracil + 3-4-dihydroxy-2-butanone4-phosphate ⇌ 2 H2O + Phosphate + H+ + 6-7-Dimethyl-8--1-D-ribityllumazine  (cytosol)

6. 6,7-Dimethyl-8-(1-D-ribityl)lumazine:6,7-dimethyl-8-(1-D-ribityl) (rxn00048), EC 2.5.1.9
   2 6-7-Dimethyl-8--1-D-ribityllumazine → Riboflavin + 4--1-D-Ribitylamino-5-aminouracil  (cytosol)

7. ATP:riboflavin 5'-phosphotransferase (rxn00392), EC 2.7.1.26
   ATP + Riboflavin → ADP + FMN  (cytosol)

8. ATP:FMN adenylyltransferase (rxn00122), EC 2.7.7.2
   ATP + FMN → PPi + FAD  (cytosol)

9. Riboflavin-5-phosphate phosphohydrolase (acid optimum) (rxn00391), EC 3.1.3.2
   H2O + FMN → Phosphate + H+ + Riboflavin  (cytosol)

10. 3,4-Dihydroxy-2-butanone 4-phosphate synthase (rxn05040), EC 4.1.99.12
   D-Ribulose5-phosphate → Formate + H+ + 3-4-dihydroxy-2-butanone4-phosphate  (cytosol)